Pseudomonas leptonychotis TMP19
===============================

Carbohydrate-active enzymes of this genome, by CAZy family (locus or protein name [GenBank protein]).
Taxonomy ID: 2448482
Lineage: cellular organisms; Bacteria; Pseudomonadati; Pseudomonadota; Gammaproteobacteria; Pseudomonadales; Pseudomonadaceae; Pseudomonas
Glycoside Hydrolases (GH) in 20 proteins; GlycosylTransferases (GT) in 36 proteins; Polysaccharide Lyases (PL) in 2 proteins; Carbohydrate Esterases (CE) in 2 proteins; Auxiliary Activitys (AA) in 1 proteins; Carbohydrate-Binding Modules (CBM) in 7 proteins

GH3 (1): ACJMQR_08150 (NagZ) [XLF57263.1]
GH8 (1): ACJMQR_06850 (BcsZ) [XLF57030.1]
GH13 (1): ACJMQR_16980 (GtfA) [XLF54511.1]
GH17 (1): ACJMQR_07430 [XLF57135.1]
GH17+GT2 (1): ACJMQR_16355 [XLF54394.1]
GH19 (1): ACJMQR_22520 [XLF55554.1]
GH23 (4): ACJMQR_17160 (MltF) [XLF54547.1]; ACJMQR_08820 [XLF57389.1]; ACJMQR_08070 [XLF57248.1]; ACJMQR_11175 [XLF57833.1]
GH23+CBM50+CBM50+CBM50 (1): ACJMQR_12450 [XLF53685.1]
GH24 (1): ACJMQR_17575 [XLF54625.1]
GH50 (1): ACJMQR_15145 [XLF58101.1]
GH73 (1): ACJMQR_15840 (FlgJ) [XLF54295.1]
GH103 (2): ACJMQR_03955 [XLF56487.1]; ACJMQR_03925 (MltB) [XLF58022.1]
GHnc (2): ACJMQR_04075 [XLF56510.1]; ACJMQR_00140 [XLF55776.1]
GT2 (5): ACJMQR_10550 [XLF57715.1]; ACJMQR_20425 [XLF55155.1]; ACJMQR_16525 [XLF54425.1]; ACJMQR_06840 (BcsA) [XLF57028.1]; ACJMQR_18020 (Alg8) [XLF54707.1]
GT2+GT2+GT2 (1): ACJMQR_15770 [XLF54281.1]
GT4 (13): ACJMQR_00490 [XLF55844.1]; ACJMQR_07780 [XLF57196.1]; ACJMQR_00495 [XLF55845.1]; ACJMQR_20245 [XLF55119.1]; ACJMQR_14075 [XLF53973.1]; ACJMQR_20195 [XLF55109.1]; ACJMQR_00405 [XLF55827.1]; ACJMQR_20210 [XLF55112.1]; ACJMQR_00410 [XLF55828.1]; ACJMQR_00400 [XLF55826.1]; ACJMQR_07790 [XLF57198.1]; ACJMQR_07565 [XLF57155.1]; ACJMQR_06245 [XLF58034.1]
GT9 (2): ACJMQR_20255 (WaaF) [XLF55121.1]; ACJMQR_20250 (RfaC) [XLF55120.1]
GT19 (1): ACJMQR_16240 (LpxB) [XLF54372.1]
GT20 (1): ACJMQR_11335 (GgpS) (fragment) [XLF57860.1]
GT28 (1): ACJMQR_18720 (MurG) [XLF54841.1]
GT30 (1): ACJMQR_20125 (WaaA) [XLF55096.1]
GT51 (4): ACJMQR_05415 (MrcB) [XLF56766.1]; ACJMQR_21235 (MtgA) [XLF55308.1]; ACJMQR_03590 (PbpC) [XLF56421.1]; ACJMQR_20560 [XLF55178.1]
GT84+GH189+GH94 (1): ACJMQR_13535 [XLF53871.1]
GT104 (1): ACJMQR_14375 (EarP) [XLF54026.1]
GT119 (2): ACJMQR_18725 (FtsW) [XLF58128.1]; ACJMQR_03920 (RodA) [XLF58021.1]
GT121 (1): ACJMQR_20185 [XLF55107.1]
GT133 (1): ACJMQR_07770 [XLF57194.1]
PL5 (1): ACJMQR_18050 [XLF54713.1]
PL7 (1): ACJMQR_12825 [XLF53748.1]
CE4 (1): ACJMQR_12355 (PuuE) [XLF53666.1]
CE11 (1): ACJMQR_18690 (LpxC) [XLF54836.1]
AA10+CBM73 (1): ACJMQR_02380 (GbpA) [XLF56207.1]
CBM50 (4): ACJMQR_00115 [XLF55771.1]; ACJMQR_01450 (LysM) [XLF56029.1]; ACJMQR_19985 [XLF55071.1]; ACJMQR_16150 [XLF54355.1]
CBMnc (1): ACJMQR_21200 [XLF55302.1]